RNA polymerase - Microbacterium suwonense
KEGG pathway msuw03020
Organism: Microbacterium suwonense (Prokaryotes > Bacteria > Actinomycetota > Microbacterium)
The steps and any description are KEGG's general ones. This genome's genes are matched to them by orthology.
Class: Genetic Information Processing > Transcription

Genes
* rpoB (GCM10025863_19900): DNA-directed RNA polymerase subunit beta [K03043; EC 2.7.7.6]
* rpoC (GCM10025863_19890): DNA-directed RNA polymerase subunit beta' [K03046; EC 2.7.7.6]
* GCM10025863_32490: hypothetical protein [K03040; EC 2.7.7.6]
* GCM10025863_08900: hypothetical protein [K03060; EC 2.7.7.6]
